# Cell cycle organisation > mitosis and meiosis > chromosome segregation > prospindle assembly factor (TPX2)

Organism: Zoysia japonica ssp. nagirizaki
Source: MapMan bin assignment (PLAZA 5.0)

Genes assigned to this bin (2):
- Zjn_sc00001.1.g09090.1.sm.mkhc
- Zjn_sc00060.1.g00870.1.sm.mkhc

Identifier: 13.3.2.1
Parent bin: Cell cycle organisation > mitosis and meiosis > chromosome segregation
